MapMan bin: Redox homeostasis > thiol-based redox regulation > thioredoxin activities > plastidial thioredoxin (WCRKC)
Species: Ceratophyllum demersum
Database: MapMan bin assignment (PLAZA 5.0)
Identifier: 10.4.3.9
Parent bin: Redox homeostasis > thiol-based redox regulation > thioredoxin activities

Genes assigned to this bin (3):
- CDE05G3298
- CDE11G1023
- CDE11G0607
